L-valine biosynthesis in Agromyces agglutinans

Class: Amino-acid biosynthesis. Proteins placed by automatic annotation (unreviewed entries).

Sub-pathway: L-valine from pyruvate
Step 1 of 4: acetolactate synthase (EC 2.2.1.6). Genes: ilvN (GE115_02940, A0A6I2F2T3), GE115_02945 (A0A6I2F9Z8)
  2 pyruvate + H(+) = (2S)-2-acetolactate + CO2 [RHEA:25249]
Step 2 of 4: ketol-acid reductoisomerase (NADP(+)) (EC 1.1.1.86); ketol-acid reductoisomerase [NAD(P)(+)] (EC 1.1.1.383). Genes: ilvC (GE115_02935, A0A6I2F3M9)
  (2R)-2,3-dihydroxy-3-methylbutanoate + NADP(+) = (2S)-2-acetolactate + NADPH + H(+) [RHEA:22068]
  (2R,3R)-2,3-dihydroxy-3-methylpentanoate + NADP(+) = (S)-2-ethyl-2-hydroxy-3-oxobutanoate + NADPH + H(+) [RHEA:13493]
Step 3 of 4: dihydroxy-acid dehydratase (EC 4.2.1.9). Genes: ilvD (GE115_02950, A0A6I2F374)
  (2R,3R)-2,3-dihydroxy-3-methylpentanoate = (S)-3-methyl-2-oxopentanoate + H2O [RHEA:27694]
  (2R)-2,3-dihydroxy-3-methylbutanoate = 3-methyl-2-oxobutanoate + H2O [RHEA:24809]
Step 4 of 4: branched-chain-amino-acid transaminase (EC 2.6.1.42). Genes: GE115_02885 (A0A6I2F3L9)
  L-valine + 2-oxoglutarate = 3-methyl-2-oxobutanoate + L-glutamate [RHEA:24813]
  L-isoleucine + 2-oxoglutarate = (S)-3-methyl-2-oxopentanoate + L-glutamate [RHEA:24801]
  L-leucine + 2-oxoglutarate = 4-methyl-2-oxopentanoate + L-glutamate [RHEA:18321]
